inosine-5'-phosphate biosynthesis II

Organism: Physcomitrella patens
Source: MossCyc enzyme list, placed on PMN pathways by enzyme name (computationally predicted pathway/genome database)

Identifier: PWY-6124
Synonyms: IMP biosynthesis II
Pathway class: Inosine-5'-phosphate Biosynthesis
Part of: superpathway of purine nucleotides de novo biosynthesis I
Linked pathways: 5-amino-1-(5-phospho-β-D-ribosyl)imidazole -> 5-Aminoimidazole Ribonucleotide Biosynthesis
Evidence in the reference record: computational

Summary (from the reference record of this pathway):
Summary from MetaCyc: De novo biosynthesis of purines starts with the synthesis of IMP, which can be converted to all other purines. In the bacterium Escherichia coli IMP is synthesized from 5-amino-1-(5-phospho-β-D-ribosyl)imidazole in 6 steps (see inosine-5'-phosphate biosynthesis I). In eukaryotes the pathway consists of only 5 steps. The difference is in the first two steps, which are replaced in eukaryotes with a single reaction. The first 3 steps of this pathway are catalyzed in the yeast Saccharomyces cerevisiae by individual enzymes, while the last two steps are catalyzed by a single multifunctional enzyme|. Saccharomyces cerevisiae possesses two isozymes of the multifunctional enzyme, encoded by the ADE16 and ADE17 genes. While these isozymes are indistinguishable with respect to activity, cellular location and subunit structure, they do differ in expression levels, and Ade17 is the major isozyme, accounting for approximately 90% activity[PMID 10877846, 9143321].

Reaction steps:
1. 5-amino-1-(5-phospho-β-D-ribosyl)imidazole + CO2 <=> 2 H+ + 5-amino-1-(5-phospho-D-ribosyl)imidazole-4-carboxylate (EC 4.1.1.21; AIRCARBOXY-RXN)
   enzyme: phosphoribosylaminoimidazole carboxylase, encoded by Pp3c2_24240
2. ATP + 5-amino-1-(5-phospho-D-ribosyl)imidazole-4-carboxylate + L-aspartate => H+ + ADP + phosphate + 5'-phosphoribosyl-4-(N-succinocarboxamide)-5-aminoimidazole (EC 6.3.2.6; SAICARSYN-RXN)
   enzyme: phosphoribosylaminoimidazole-succinocarboxamide synthase, encoded by Pp3c23_9790
3. 5'-phosphoribosyl-4-(N-succinocarboxamide)-5-aminoimidazole => fumarate + 5-amino-1-(5-phospho-D-ribosyl)imidazole-4-carboxamide (EC 4.3.2.2; AICARSYN-RXN)
   enzyme: 5'-phosphoribosyl-4-(N-succinocarboxamide)-5-aminoimidazole lyase, encoded by Pp3c9_17690
4. an N10-formyltetrahydrofolate + 5-amino-1-(5-phospho-D-ribosyl)imidazole-4-carboxamide => a tetrahydrofolate + 5-formamido-1-(5-phospho-D-ribosyl)-imidazole-4-carboxamide (EC 2.1.2.3; AICARTRANSFORM-RXN)
   enzyme: AICAR transformylase, encoded by Pp3s32_111, Pp3c4_1350, Pp3c12_24590
5. 5-formamido-1-(5-phospho-D-ribosyl)-imidazole-4-carboxamide => IMP + H2O (EC 3.5.4.10; IMPCYCLOHYDROLASE-RXN)
   enzyme: IMP cyclohydrolase, encoded by Pp3s32_111, Pp3c4_1350, Pp3c12_24590

Genes (6): Pp3c2_24240, Pp3c23_9790, Pp3c9_17690, Pp3s32_111, Pp3c4_1350, Pp3c12_24590
